Lipoprotein biosynthesis (signal peptide cleavage) in Roseovarius nubinhibens ISM

Class: Protein modification. Proteins placed by automatic annotation (unreviewed entries).

Other members. Genes: lspA (ISM_06450, A3SKN2), lspA (ISM_17580, A3SRW1)
